AGORA2 Morganella morganii FDAARGOS 63: Vitamin B2 metabolism
Organism: Morganella morganii FDAARGOS 63
12 reactions and 11 genes.
Reactions are grouped by the subsystem they have in other AGORA2 strains.

1. 3,4-Dihydroxy-2-butanone-4-phosphate synthase, EC 4.1.99.12
   D-ribulose 5-phosphate(2-) → 3,4-dihydroxy-2-butanone 4-phosphate + Formate + proton  (cytoplasm)
   Genes: Morganella_morganii_FDAARGOS_63__.RAST.CDS.3125 and Morganella_morganii_FDAARGOS_63__.RAST.CDS.1571

2. riboflavin synthase, EC 2.5.1.9
   4-(1-D-Ribitylamino)-5-aminouracil + 3,4-dihydroxy-2-butanone 4-phosphate → 6,7-Dimethyl-8-(1-D-ribityl)lumazine + 2 Water + hydrogenphosphate  (cytoplasm)
   Genes: Morganella_morganii_FDAARGOS_63__.RAST.CDS.183

3. riboflavin synthase, EC 2.5.1.9
   2 6,7-Dimethyl-8-(1-D-ribityl)lumazine → 4-(1-D-Ribitylamino)-5-aminouracil + Riboflavin  (cytoplasm)
   Genes: Morganella_morganii_FDAARGOS_63__.RAST.CDS.3263

4. Riboflavin Kinase, EC 2.7.1.26
   ATP + Riboflavin → ADP + FMN + proton  (cytoplasm)
   Genes: Morganella_morganii_FDAARGOS_63__.RAST.CDS.1548 and Morganella_morganii_FDAARGOS_63__.RAST.CDS.1548

5. FMN Adenylyltransferase, EC 2.7.7.2
   ATP + FMN + proton → Flavin adenine dinucleotide oxidized + Diphosphate  (cytoplasm)
   Genes: Morganella_morganii_FDAARGOS_63__.RAST.CDS.1548 and Morganella_morganii_FDAARGOS_63__.RAST.CDS.1548

6. Ferroxidase, EC 1.16.3.1
   4 Fe2+ + 4 proton + O2 → 4 Fe3+ + 2 Water  (cytoplasm)
   Genes: Morganella_morganii_FDAARGOS_63__.RAST.CDS.2186

7. GTP cyclohydrolase II, EC 3.5.4.25
   GTP + 3 Water → 2,5-Diamino-6-hydroxy-4-(5-phosphoribosylamino)-pyrimidine + Formate + 2 proton + Diphosphate  (cytoplasm)
   Genes: Morganella_morganii_FDAARGOS_63__.RAST.CDS.3125

8. diaminohydroxyphosphoribosylaminopyrimidine deaminase, EC 3.5.4.26
   2,5-Diamino-6-hydroxy-4-(5-phosphoribosylamino)-pyrimidine + Water + proton → 5-Amino-6-(5-phosphoribosylamino)uracil + Ammonium  (cytoplasm)
   Genes: Morganella_morganii_FDAARGOS_63__.RAST.CDS.184 and Morganella_morganii_FDAARGOS_63__.RAST.CDS.184

9. 5-amino-6-(5-phosphoribosylamino)uracil reductase, EC 1.1.1.193
   5-Amino-6-(5-phosphoribosylamino)uracil + proton + Nicotinamide adenine dinucleotide phosphate - reduced → 5-Amino-6-(5-phosphoribitylamino)uracil + Nicotinamide adenine dinucleotide phosphate  (cytoplasm)
   Genes: Morganella_morganii_FDAARGOS_63__.RAST.CDS.184

10. pyrimidine phosphatase, EC 3.1.3.-
   5-Amino-6-(5-phosphoribitylamino)uracil + Water → 4-(1-D-Ribitylamino)-5-aminouracil + hydrogenphosphate  (cytoplasm)

11. GTP diphosphokinase, EC 2.7.6.5
   ATP + GTP → AMP + Guanosine 3-diphosphate 5-triphosphate + proton  (cytoplasm)
   Genes: Morganella_morganii_FDAARGOS_63__.RAST.CDS.1883 or Morganella_morganii_FDAARGOS_63__.RAST.CDS.1237

12. 5-Nucleotidase (dTMP), EC 3.1.3.35, 3.1.3.5, 3.1.3.89
   Water + NMN → hydrogenphosphate + N-Ribosylnicotinamide  (cytoplasm)
   Genes: Morganella_morganii_FDAARGOS_63__.RAST.CDS.122 or Morganella_morganii_FDAARGOS_63__.RAST.CDS.2300